Chromatin organisation > nucleosome remodeling > SWI/SNF chromatin remodeling complexes > BAF-type modules
Erigeron canadensis, MapMan bin assignment (PLAZA 5.0)

Identifier: 12.4.1.2
Parent bin: Chromatin organisation > nucleosome remodeling > SWI/SNF chromatin remodeling complexes
Child terms with annotated genes: Chromatin organisation > nucleosome remodeling > SWI/SNF chromatin remodeling complexes > BAF-type modules > component AN3/GIF (2); Chromatin organisation > nucleosome remodeling > SWI/SNF chromatin remodeling complexes > BAF-type modules > component BRD (3); Chromatin organisation > nucleosome remodeling > SWI/SNF chromatin remodeling complexes > BAF-type modules > component BCL7B (2); Chromatin organisation > nucleosome remodeling > SWI/SNF chromatin remodeling complexes > BAF-type modules > component GLTSCR (3)

Chromatin organisation > nucleosome remodeling > SWI/SNF chromatin remodeling complexes > BAF-type modules > component AN3/GIF (2):
- ECA233G0782
- ECA238G3537

Chromatin organisation > nucleosome remodeling > SWI/SNF chromatin remodeling complexes > BAF-type modules > component BRD (3):
- ECA233G1484
- ECA238G1763
- ECA246G0232

Chromatin organisation > nucleosome remodeling > SWI/SNF chromatin remodeling complexes > BAF-type modules > component BCL7B (2):
- ECA248G1128
- ECA240G4014

Chromatin organisation > nucleosome remodeling > SWI/SNF chromatin remodeling complexes > BAF-type modules > component GLTSCR (3):
- ECA233G1188
- ECA075G0001
- ECA238G1292
